Organism: Manihot esculenta
Source: MapMan bin assignment (MapMan store resource 540)

Genes assigned to this bin (2):
- manes.18g011300
- LOC110615470 (protein FREE1)

MapMan bin: Vesicle trafficking > endocytic trafficking > ESCRT-mediated sorting > ESCRT-III complex > associated component FREE1
Identifier: 22.3.1.3.7
Parent bin: Vesicle trafficking > endocytic trafficking > ESCRT-mediated sorting > ESCRT-III complex
